Organism: Streptomyces chartreusis. Proteins placed by automatic annotation (unreviewed entries).

Member: assimilatory sulfite reductase (ferredoxin) (EC 1.8.7.1). Genes: nirB (HUT05_32980, A0A7H8TED0)
  hydrogen sulfide + 6 oxidized [2Fe-2S]-[ferredoxin] + 3 H2O = sulfite + 6 reduced [2Fe-2S]-[ferredoxin] + 7 H(+) [RHEA:23132]

Pathway: nitrate reduction (assimilation) (nitrogen metabolism) in Streptomyces chartreusis.
